EMBL GEMs Phycicoccus jejuensis NRRL B 24460: Nitrogen metabolism
Organism: Phycicoccus jejuensis NRRL B 24460
4 reactions and 3 genes.
The model file names no subsystems; reactions are grouped by the subsystem or pathway that their identifiers have in BiGG, VMH, KEGG or MetaCyc, so a group may be only a fragment of its pathway.

reaction | equation | compartment | EC | gene rule | PMID
Agmatine deaminase | Agmatine + H2O -> H+ + Ammonium + N-Carbamoylputrescine | cytosol | 3.5.3.12 | - | -
N-carbamoylputrescine amidohydrolase | 2 H+ + 2 H2O + N-Carbamoylputrescine -> Bicarbonate + Ammonium + Putrescine | cytosol | - | WP_030527320.1 | -
Carbamate kinase | ATP + CO2 + Ammonium <-> ADP + Carbamoyl phosphate + 2 H+ | cytosol | 2.7.2.2 | WP_030528759.1 | -
GLYCL 2 | CO2 + 5,10-Methylenetetrahydrofolate + Nicotinamide adenine dinucleotide - reduced + Ammonium -> Glycine + Nicotinamide adenine dinucleotide + 5,6,7,8-Tetrahydrofolate | cytosol | 2.1.2.10 | WP_030527810.1 | -

Genes: WP_030528759.1, WP_030527320.1, WP_030527810.1